Organism: Salegentibacter salinarum. Proteins placed by automatic annotation (unreviewed entries).

Sub-pathway: 1-deoxy-D-xylulose 5-phosphate from D-glyceraldehyde 3-phosphate and pyruvate
Step 1 of 1: 1-deoxy-D-xylulose-5-phosphate synthase (EC 2.2.1.7). Genes: dxs (APR41_00335, A0A2N0U374)
  D-glyceraldehyde 3-phosphate + pyruvate + H(+) = 1-deoxy-D-xylulose 5-phosphate + CO2 [RHEA:12605]

Pathway: 1-deoxy-D-xylulose 5-phosphate biosynthesis (metabolic intermediate biosynthesis) in Salegentibacter salinarum.
